Gut microbiome atlas model msp_0812: Glycerolipid metabolism
Organism: unclassified Lachnospiraceae (metagenomic species pangenome msp_0812)
14 reactions.
The model file names no subsystems; reactions are grouped by the subsystem or pathway that their identifiers have in BiGG, VMH, KEGG or MetaCyc, so a group may be only a fragment of its pathway.

reaction | equation | compartment | EC | gene rule | PMID
ATP:glycerone phosphotransferase | ATP + Glycerone -> ADP + Glycerone-phosphate | cytosol | 2.7.1.29 | - | -
Glycerol:NAD+ oxidoreductase | NADH + H+ + Glycerone -> NAD + Glycerol | cytosol | 1.1.1.6 | - | -
ATP:glycerol 3-phosphotransferase | ATP + Glycerol -> ADP + Glycerol-3-phosphate | cytosol | 2.7.1.30 | - | -
acyl-CoA:sn-glycerol-3-phosphate 1-O-acyltransferase | Glycerol-3-phosphate + Acyl-CoA -> CoA + 1-Acyl-sn-glycerol 3-phosphate | cytosol | 2.3.1.15 | - | -
1-acylglycerol-3-phosphate O-acyltransferase | 1-Acyl-sn-glycerol 3-phosphate + Acyl-CoA -> CoA + 1,2-diacyl-sn-glycerol 3-phosphate | cytosol | 2.3.1.51 | - | -
Glycerol:NAD+ oxidoreductase | NADH + H+ + D-Glyceraldehyde -> NAD + Glycerol | cytosol | 1.1.1.1, 1.1.1.2, 1.1.1.21, 1.1.1.72 | - | -
Glycerol:NADP+ oxidoreductase | NADPH + H+ + D-Glyceraldehyde -> NADP + Glycerol | cytosol | 1.1.1.1, 1.1.1.2, 1.1.1.21, 1.1.1.72 | - | -
D-Glyceraldehyde:NAD+ oxidoreductase | H2O + NAD + D-Glyceraldehyde -> NADH + 2 H+ + Glycerate | cytosol | 1.2.1.3 | - | -
propane-1,3-diol:NAD+ 1-oxidoreductase | NADH + H+ + 3-Hydroxypropanal -> NAD + 1,3-Propanediol | cytosol | 1.1.1.202 | - | -
Digalactosyl-diacylglycerol galactohydrolase | H2O + DGDG -> Galactose + MGDG | cytosol | 3.2.1.22 | - | -
ATP:1,2-diacylglycerol 3-phosphotransferase | ATP + 1,2-Diacyl-sn-glycerol -> ADP + 1,2-diacyl-sn-glycerol 3-phosphate | cytosol | 2.7.1.107 | - | -
UDPglucose:1,2-diacylglycerol 3-D-glucosyltransferase | UDP-glucose + 1,2-Diacyl-sn-glycerol <-> UDP + Glcbeta1->3acyl2Gro | cytosol | 2.4.1.157 | - | -
Diglucosyl diacylglycerol synthase | UDP-glucose + Glcbeta1->3acyl2Gro <-> UDP + Diglucosyl-diacylglycerol | cytosol | 2.4.1.- | - | -
Phosphatidylglycerol:membrane-derived-oligosaccharide-D-glucose | Phosphatidylglycerol + Diglucosyl-diacylglycerol <-> 1,2-Diacyl-sn-glycerol + Glycerophosphoglycoglycerolipid | cytosol | 2.7.8.20 | - | -